Fatty acid biosynthesis in Fontimonas thermophila

Class: Lipid metabolism. Proteins placed by automatic annotation (unreviewed entries).

Member: enoyl-[acyl-carrier-protein] reductase (NADH) (EC 1.3.1.9). Genes: SAMN04488120_10517 (A0A1I2IX20)
  a 2,3-saturated acyl-[ACP] + NAD(+) = a (2E)-enoyl-[ACP] + NADH + H(+) [RHEA:10240]
Member: beta-ketoacyl-[acyl-carrier-protein] synthase III (EC 2.3.1.180). Genes: fabH (SAMN04488120_11719, A0A1I2KJ76)
  malonyl-[ACP] + acetyl-CoA + H(+) = 3-oxobutanoyl-[ACP] + CO2 + CoA [RHEA:12080]
Member: 3-oxoacyl-[acyl-carrier-protein] reductase (EC 1.1.1.100). Genes: SAMN04488120_102180 (A0A1I2HQV7)
  a (3R)-hydroxyacyl-[ACP] + NADP(+) = a 3-oxoacyl-[ACP] + NADPH + H(+) [RHEA:17397]
Member: beta-ketoacyl-[acyl-carrier-protein] synthase I (EC 2.3.1.41); beta-ketoacyl-[acyl-carrier-protein] synthase II (EC 2.3.1.179). Genes: SAMN04488120_102182 (A0A1I2HQF5)
  a fatty acyl-[ACP] + malonyl-[ACP] + H(+) = a 3-oxoacyl-[ACP] + holo-[ACP] + CO2 [RHEA:22836]
  (9Z)-hexadecenoyl-[ACP] + malonyl-[ACP] + H(+) = 3-oxo-(11Z)-octadecenoyl-[ACP] + holo-[ACP] + CO2 [RHEA:55040]
Other members. Genes: acpP (SAMN04488120_102181, A0A1I2HT80), SAMN04488120_105117 (A0A1I2J172)
